Pathway: Polyketide sugar unit biosynthesis - Gordonia bronchialis
KEGG pathway gbr00523
Organism: Gordonia bronchialis (Prokaryotes > Bacteria > Actinomycetota > Gordonia)
Genes are placed on KEGG's reference pathway by orthology. The organism may not use every step.
Class: Metabolism > Metabolism of terpenoids and polyketides

dTDP-L-Rha biosynthesis, Glc-1P => dTDP-L-Rha (module M00793, complete in this genome):
1) D-Glucose 1-phosphate => dTDP-glucose. dTTP + D-Glucose 1-phosphate <=> Diphosphate + dTDP-glucose (R02328, EC 2.7.7.24). Catalysed by glucose-1-phosphate thymidylyltransferase: Gbro_0596.
2) dTDP-glucose => dTDP-4-oxo-6-deoxy-D-glucose. dTDP-glucose <=> dTDP-4-oxo-6-deoxy-D-glucose + H2O (R06513, EC 4.2.1.46). Catalysed by dTDP-glucose 4,6-dehydratase: Gbro_0595.
3) dTDP-4-oxo-6-deoxy-D-glucose <=> dTDP-4-dehydro-beta-L-rhamnose (R06514, EC 5.1.3.13). Catalysed by dTDP-4-dehydrorhamnose 3,5-epimerase: Gbro_0597.
4) dTDP-4-dehydro-beta-L-rhamnose => dTDP-L-rhamnose. dTDP-L-rhamnose + NADP+ <=> dTDP-4-dehydro-beta-L-rhamnose + NADPH + H+ (R02777, EC 1.1.1.133). Catalysed by dTDP-4-dehydrorhamnose reductase: Gbro_1853.

Modules complete in this genome:
* dTDP-L-Rha biosynthesis, Glc-1P => dTDP-L-Rha (M00793)
